Fatty acid beta-oxidation in Ramlibacter agri

Class: Lipid metabolism. Proteins placed by automatic annotation (unreviewed entries).

Member: 3-hydroxyacyl-CoA dehydrogenase (EC 1.1.1.35). Genes: HHL11_28990 (A0A848HEB6), HHL11_30550 (A0A848HFA2), HHL11_31515 (A0A848HFT2)
  a (3S)-3-hydroxyacyl-CoA + NAD(+) = a 3-oxoacyl-CoA + NADH + H(+) [RHEA:22432]
Other members. Genes: HHL11_29935 (A0A848HC24)
